MapMan bin: Vesicle trafficking > post-Golgi trafficking > vesicle tethering > TRAPP-II complex-specific components > component TRS130/CLUB
Species: Quercus lobata
Database: MapMan bin assignment (PLAZA 5.0)
Identifier: 22.3.4.6.2
Parent bin: Vesicle trafficking > post-Golgi trafficking > vesicle tethering > TRAPP-II complex-specific components

Genes assigned to this bin (1):
- QL08p019114
